phaeogem Halopteris paniculata: L-lysine biosynthesis III
Organism: Halopteris paniculata
5 reactions and 11 genes.

reaction | equation | compartment | EC | gene rule | PMID
L-Aspartate-4-semialdehyde:NADP+ oxidoreductase (phosphorylating) | L-aspartate 4-semialdehyde + phosphate + NADP+ ⇌ L-aspartyl-4-phosphate + NADPH + H+ | cytosol | - | H_paniculata_contig2387_6453_1 | -
ATP:L-aspartate 4-phosphotransferase | L-aspartate + ATP → L-aspartyl-4-phosphate + ADP | cytosol | - | (H_paniculata_contig66979_14591_1) or (H_paniculata_contig1457_2738_1) or (H_paniculata_contig1561_3262_1) or (H_paniculata_contig8071_16079_1) | -
meso-2,6-Diaminoheptanedioate carboxy-lyase | meso-diaminopimelate + H+ → L-lysine + CO2 | cytosol | - | (H_paniculata_contig116_1030_1) or (H_paniculata_contig16585_3734_1) | -
L-Aspartate-4-semialdehyde hydro-lyase (adding pyruvate and | pyruvate + L-aspartate 4-semialdehyde → (2S,4S)-4-hydroxy-2,3,4,5-tetrahydrodipicolinate + H2O + H+ | cytosol | - | (H_paniculata_contig25870_7053_1) or (H_paniculata_contig4610_11524_1) or (H_paniculata_contig22761_6063_1 and H_paniculata_contig25870_7053_1 and H_paniculata_contig49968_12210_1) or (H_paniculata_contig22761_6063_1 and H_paniculata_contig49968_12210_1) or (H_paniculata_contig22761_6063_1) or (H_paniculata_contig49968_12210_1) | -
rxn03012 | H+ + (S)-2,3,4,5-tetrahydrodipicolinate + H2O ⇌ L-α-amino-ε-keto-pimelate | cytosol | - | - | -

Genes: H_paniculata_contig2387_6453_1, H_paniculata_contig66979_14591_1, H_paniculata_contig1457_2738_1, H_paniculata_contig1561_3262_1, H_paniculata_contig8071_16079_1, H_paniculata_contig116_1030_1, H_paniculata_contig16585_3734_1, H_paniculata_contig25870_7053_1, H_paniculata_contig4610_11524_1, H_paniculata_contig22761_6063_1, H_paniculata_contig49968_12210_1